Glycerophospholipid metabolism in Thermodesulfobium narugense DSM 14796
Subsystem of EMBL GEMs Thermodesulfobium narugense DSM 14796, a genome-scale metabolic model of Thermodesulfobium narugense DSM 14796. It holds 95 reactions and 6 genes.
The model file names no subsystems; reactions are grouped by the subsystem or pathway that their identifiers have in BiGG, VMH, KEGG or MetaCyc, so a group may be only a fragment of its pathway.

1. Acyl-(acyl carrier protein):phosphate acyltransferase (C14:1) (ACPPAT141)
   H+ + Phosphate + Cis-tetradec-7-enoyl-[acyl-carrier protein] (n-C14:1) => Acyl carrier protein + Tetradecanoyl-phosphate (n-C14:1)  (cytosol)

2. Acyl-phosphate:glycerol-3-phosphate acyltransferase (C14:1) (APG3PAT141)
   Glycerol 3-phosphate + Tetradecanoyl-phosphate (n-C14:1) => 1-tetradec-7-enoyl-sn-glycerol 3-phosphate + H+ + Phosphate  (cytosol)
   Genes: WP_013755506.1

3. 1-tetradec-7-enoyl-sn-glycerol 3-phosphate O-acyltransferase (n-C14:1) (AGPAT141), EC 2.3.1.51
   1-tetradec-7-enoyl-sn-glycerol 3-phosphate + Cis-tetradec-7-enoyl-[acyl-carrier protein] (n-C14:1) => Acyl carrier protein + 1,2-ditetradec-7-enoyl-sn-glycerol 3-phosphate  (cytosol)
   Genes: WP_013755736.1

4. Diacylglycerol kinase (n-C12:0) (DAGK120)
   1,2-Diacyl-sn-glycerol (didodecanoyl, n-C12:0) + ATP => ADP + H+ + 1,2-didodecanoyl-sn-glycerol 3-phosphate  (cytosol)
   Genes: WP_013756834.1

5. CDP-diacylglycerol synthetase (n-C12:0) (DASYN120), EC 2.7.7.41
   CTP + H+ + 1,2-didodecanoyl-sn-glycerol 3-phosphate => CDP-1,2-didodecanoylglycerol + Diphosphate  (cytosol)
   Genes: WP_041437917.1

6. Phosphatidylglycerol synthase (n-C12:0) (PGSA120), EC 2.7.8.5
   CDP-1,2-didodecanoylglycerol + Glycerol 3-phosphate => CMP + H+ + Phosphatidylglycerophosphate (didodecanoyl, n-C12:0)  (cytosol)

7. Phosphatidylglycerol phosphate phosphatase (n-C14:0) (PGPP120), EC 3.1.3.27
   H2O + Phosphatidylglycerophosphate (didodecanoyl, n-C12:0) => Phosphatidylglycerol (didodecanoyl, n-C12:0) + Phosphate  (cytosol)

8. Diacylglycerol kinase (n-C14:0) (DAGK140)
   1,2-Diacyl-sn-glycerol (ditetradecanoyl, n-C14:0) + ATP => ADP + H+ + 1,2-ditetradecanoyl-sn-glycerol 3-phosphate  (cytosol)
   Genes: WP_013756834.1

9. CDP-diacylglycerol synthetase (n-C14:0) (DASYN140), EC 2.7.7.41
   CTP + H+ + 1,2-ditetradecanoyl-sn-glycerol 3-phosphate => CDP-1,2-ditetradecanoylglycerol + Diphosphate  (cytosol)
   Genes: WP_041437917.1

10. Phosphatidylglycerol synthase (n-C14:0) (PGSA140)
   CDP-1,2-ditetradecanoylglycerol + Glycerol 3-phosphate => CMP + H+ + Phosphatidylglycerophosphate (ditetradecanoyl, n-C14:0)  (cytosol)

11. Phosphatidylglycerol phosphate phosphatase (n-C14:0) (PGPP140)
   H2O + Phosphatidylglycerophosphate (ditetradecanoyl, n-C14:0) => Phosphatidylglycerol (ditetradecanoyl, n-C14:0) + Phosphate  (cytosol)

12. Diacylglycerol kinase (n-C16:0) (DAGK160), EC 2.7.1.107
   1,2-Diacyl-sn-glycerol (dihexadecanoyl, n-C16:0) + ATP => ADP + H+ + 1,2-dihexadecanoyl-sn-glycerol 3-phosphate  (cytosol)
   Genes: WP_013756834.1

13. CDP-diacylglycerol synthetase (n-C16:0) (DASYN160), EC 2.7.7.41
   CTP + H+ + 1,2-dihexadecanoyl-sn-glycerol 3-phosphate => CDP-1,2-dihexadecanoylglycerol + Diphosphate  (cytosol)
   Genes: WP_041437917.1

14. Phosphatidylglycerol synthase (n-C16:0) (PGSA160), EC 2.7.8.5
   CDP-1,2-dihexadecanoylglycerol + Glycerol 3-phosphate => CMP + H+ + Phosphatidylglycerophosphate (dihexadecanoyl, n-C16:0)  (cytosol)

15. Phosphatidylglycerol phosphate phosphatase (n-C16:0) (PGPP160), EC 3.1.3.27
   H2O + Phosphatidylglycerophosphate (dihexadecanoyl, n-C16:0) => Phosphatidylglycerol (dihexadecanoyl, n-C16:0) + Phosphate  (cytosol)

16. Diacylglycerol kinase (n-C16:1) (DAGK161)
   1,2-Diacyl-sn-glycerol (dihexadec-9-enoyl, n-C16:1) + ATP => ADP + H+ + 1,2-dihexadec-9-enoyl-sn-glycerol 3-phosphate  (cytosol)
   Genes: WP_013756834.1

17. CDP-diacylglycerol synthetase (n-C16:1) (DASYN161), EC 2.7.7.41
   CTP + H+ + 1,2-dihexadec-9-enoyl-sn-glycerol 3-phosphate => CDP-1,2-dihexadec-9-enoylglycerol + Diphosphate  (cytosol)
   Genes: WP_041437917.1

18. Phosphatidylglycerol synthase (n-C16:1) (PGSA161), EC 2.7.8.5
   CDP-1,2-dihexadec-9-enoylglycerol + Glycerol 3-phosphate => CMP + H+ + Phosphatidylglycerophosphate (dihexadec-9-enoyl, n-C16:1)  (cytosol)

19. Phosphatidylglycerol phosphate phosphatase (n-C16:1) (PGPP161), EC 3.1.3.27
   H2O + Phosphatidylglycerophosphate (dihexadec-9-enoyl, n-C16:1) => Phosphatidylglycerol (dihexadec-9-enoyl, n-C16:1) + Phosphate  (cytosol)

20. Phosphatidylserine syntase (n-C16:1) (PSSA161), EC 2.7.8.8
   CDP-1,2-dihexadec-9-enoylglycerol + L-Serine => CMP + H+ + Phosphatidylserine (dihexadec-9-enoyl, n-C16:1)  (cytosol)

21. Phosphatidylserine decarboxylase (n-C16:1) (PSD161), EC 4.1.1.65
   H+ + Phosphatidylserine (dihexadec-9-enoyl, n-C16:1) => CO2 + Phosphatidylethanolamine (dihexadec-9enoyl, n-C16:1)  (cytosol)

22. Diacylglycerol kinase (n-C18:0) (DAGK180)
   1,2-Diacyl-sn-glycerol (dioctadecanoyl, n-C18:0) + ATP => ADP + H+ + 1,2-dioctadecanoyl-sn-glycerol 3-phosphate  (cytosol)
   Genes: WP_013756834.1

23. CDP-diacylglycerol synthetase (n-C18:0) (DASYN180), EC 2.7.7.41
   CTP + H+ + 1,2-dioctadecanoyl-sn-glycerol 3-phosphate => CDP-1,2-dioctadecanoylglycerol + Diphosphate  (cytosol)
   Genes: WP_041437917.1

24. Phosphatidylglycerol synthase (n-C18:0) (PGSA180), EC 2.7.8.5
   CDP-1,2-dioctadecanoylglycerol + Glycerol 3-phosphate => CMP + H+ + Phosphatidylglycerophosphate (dioctadecanoyl, n-C18:0)  (cytosol)

25. Phosphatidylglycerol phosphate phosphatase (n-C18:0) (PGPP180), EC 3.1.3.27
   H2O + Phosphatidylglycerophosphate (dioctadecanoyl, n-C18:0) => Phosphatidylglycerol (dioctadecanoyl, n-C18:0) + Phosphate  (cytosol)

26. Diacylglycerol kinase (n-C18:1) (DAGK181)
   1,2-Diacyl-sn-glycerol (dioctadec-11-enoyl, n-C18:1) + ATP => ADP + H+ + 1,2-dioctadec-11-enoyl-sn-glycerol 3-phosphate  (cytosol)
   Genes: WP_013756834.1

27. CDP-diacylglycerol synthetase (n-C18:1) (DASYN181), EC 2.7.7.41
   CTP + H+ + 1,2-dioctadec-11-enoyl-sn-glycerol 3-phosphate => CDP-1,2-dioctadec-11-enoylglycerol + Diphosphate  (cytosol)
   Genes: WP_041437917.1

28. Phosphatidylglycerol synthase (n-C18:1) (PGSA181), EC 2.7.8.5
   CDP-1,2-dioctadec-11-enoylglycerol + Glycerol 3-phosphate => CMP + H+ + Phosphatidylglycerophosphate (dioctadec-11-enoyl, n-C18:1)  (cytosol)

29. Phosphatidylglycerol phosphate phosphatase (n-C18:1) (PGPP181), EC 3.1.3.27
   H2O + Phosphatidylglycerophosphate (dioctadec-11-enoyl, n-C18:1) => Phosphatidylglycerol (dioctadec-11-enoyl, n-C18:1) + Phosphate  (cytosol)

30. Lysophospholipase L2 (2-acylglycerophosphotidate, n-C12:0) (LPLIPAL2A120), EC 3.1.1.5
   2-dodecanoyl-sn-glycerol 3-phosphate + H2O => Dodecanoate (n-C12:0) + Glycerol 3-phosphate + 2 H+  (cytosol)

31. 2-acyl-glycerophospho-ethanolamine acyltransferase (n-C12:0) (2AGPEAT120)
   2-Acyl-sn-glycero-3-phosphoethanolamine (n-C12:0) + ATP + Dodecanoate (n-C12:0) => AMP + Phosphatidylethanolamine (didodecanoyl, n-C12:0) + Diphosphate  (cytosol)

32. Glycerol-3-phosphate acyltransferase (C12:0) (G3PAT120), EC 2.3.1.15
   Dodecanoyl-ACP (n-C12:0ACP) + Glycerol 3-phosphate => 1-dodecanoyl-sn-glycerol 3-phosphate + Acyl carrier protein  (cytosol)
   Genes: WP_013756773.1

33. 1-tetradecanoyl-sn-glycerol 3-phosphate O-acyltransferase (n-C12:0) (AGPAT120), EC 2.3.1.51
   1-dodecanoyl-sn-glycerol 3-phosphate + Dodecanoyl-ACP (n-C12:0ACP) => Acyl carrier protein + 1,2-didodecanoyl-sn-glycerol 3-phosphate  (cytosol)
   Genes: WP_013755736.1

34. Glycerol-3-phosphate acyltransferase (C14:0) (G3PAT140), EC 2.3.1.15
   Glycerol 3-phosphate + Myristoyl-ACP (n-C14:0ACP) => 1-tetradecanoyl-sn-glycerol 3-phosphate + Acyl carrier protein  (cytosol)
   Genes: WP_013756773.1

35. 1-tetradecanoyl-sn-glycerol 3-phosphate O-acyltransferase (n-C14:0) (AGPAT140), EC 2.3.1.51
   1-tetradecanoyl-sn-glycerol 3-phosphate + Myristoyl-ACP (n-C14:0ACP) => Acyl carrier protein + 1,2-ditetradecanoyl-sn-glycerol 3-phosphate  (cytosol)
   Genes: WP_013755736.1

36. Glycerol-3-phosphate acyltransferase (C16:0) (G3PAT160), EC 2.3.1.15
   Glycerol 3-phosphate + Palmitoyl-ACP (n-C16:0ACP) => 1-hexadecanoyl-sn-glycerol 3-phosphate + Acyl carrier protein  (cytosol)
   Genes: WP_013756773.1

37. 1-hexadecanoyl-sn-glycerol 3-phosphate O-acyltransferase (n-C16:0) (AGPAT160), EC 2.3.1.51
   1-hexadecanoyl-sn-glycerol 3-phosphate + Palmitoyl-ACP (n-C16:0ACP) => Acyl carrier protein + 1,2-dihexadecanoyl-sn-glycerol 3-phosphate  (cytosol)
   Genes: WP_013755736.1

38. Glycerol-3-phosphate acyltransferase (C16:1) (G3PAT161), EC 2.3.1.15
   Glycerol 3-phosphate + Cis-hexadec-9-enoyl-[acyl-carrier protein] (n-C16:1) => 1-hexadec-9-enoyl-sn-glycerol 3-phosphate + Acyl carrier protein  (cytosol)
   Genes: WP_013756773.1

39. 1-hexadec-7-enoyl-sn-glycerol 3-phosphate O-acyltransferase (n-C16:1) (AGPAT161), EC 2.3.1.51
   1-hexadec-9-enoyl-sn-glycerol 3-phosphate + Cis-hexadec-9-enoyl-[acyl-carrier protein] (n-C16:1) => Acyl carrier protein + 1,2-dihexadec-9-enoyl-sn-glycerol 3-phosphate  (cytosol)
   Genes: WP_013755736.1

40. Glycerol-3-phosphate acyltransferase (C18:0) (G3PAT180), EC 2.3.1.15
   Glycerol 3-phosphate + Octadecanoyl-ACP (n-C18:0ACP) => 1-octadecanoyl-sn-glycerol 3-phosphate + Acyl carrier protein  (cytosol)
   Genes: WP_013756773.1

41. 1-octadecanoyl-sn-glycerol 3-phosphate O-acyltransferase (n-C18:0) (AGPAT180), EC 2.3.1.51
   1-octadecanoyl-sn-glycerol 3-phosphate + Octadecanoyl-ACP (n-C18:0ACP) => Acyl carrier protein + 1,2-dioctadecanoyl-sn-glycerol 3-phosphate  (cytosol)
   Genes: WP_013755736.1

42. Glycerol-3-phosphate acyltransferase (C18:1) (G3PAT181), EC 2.3.1.15
   Glycerol 3-phosphate + Cis-octadec-11-enoyl-[acyl-carrier protein] (n-C18:1) => 1-octadec-11-enoyl-sn-glycerol 3-phosphate + Acyl carrier protein  (cytosol)
   Genes: WP_013756773.1

43. 1-octadec-7-enoyl-sn-glycerol 3-phosphate O-acyltransferase (n-C18:1) (AGPAT181), EC 2.3.1.51
   1-octadec-11-enoyl-sn-glycerol 3-phosphate + Cis-octadec-11-enoyl-[acyl-carrier protein] (n-C18:1) => Acyl carrier protein + 1,2-dioctadec-11-enoyl-sn-glycerol 3-phosphate  (cytosol)
   Genes: WP_013755736.1

44. Glycerol-3-phosphate dehydrogenase (NAD) (G3PD1), EC 1.1.1.94
   Glycerol 3-phosphate + Nicotinamide adenine dinucleotide <=> Dihydroxyacetone phosphate + H+ + Nicotinamide adenine dinucleotide - reduced  (cytosol)
   Genes: WP_013755507.1

45. Lysophospholipase L2 (2-acylglycerophosphotidate, n-C14:0) (LPLIPAL2A140), EC 3.1.1.5
   2-tetradecanoyl-sn-glycerol 3-phosphate + H2O => Glycerol 3-phosphate + 2 H+ + Tetradecanoate (n-C14:0)  (cytosol)

46. 2-acyl-glycerophospho-ethanolamine acyltransferase (n-C14:0) (2AGPEAT140)
   2-Acyl-sn-glycero-3-phosphoethanolamine (n-C14:0) + ATP + Tetradecanoate (n-C14:0) => AMP + Phosphatidylethanolamine (ditetradecanoyl, n-C14:0) + Diphosphate  (cytosol)

47. Lysophospholipase L2 (2-acylglycerophosphotidate, n-C14:1) (LPLIPAL2A141), EC 3.1.1.5
   2-tetradec-7-enoyl-sn-glycerol 3-phosphate + H2O => Glycerol 3-phosphate + 2 H+ + Tetradecenoate (n-C14:1)  (cytosol)

48. 2-acyl-glycerophospho-ethanolamine acyltransferase (n-C14:1) (2AGPEAT141)
   2-Acyl-sn-glycero-3-phosphoethanolamine (n-C14:1) + ATP + Tetradecenoate (n-C14:1) => AMP + Phosphatidylethanolamine (ditetradec-7-enoyl, n-C14:1) + Diphosphate  (cytosol)

49. 2-acyl-glycerophospho-glycerol acyltransferase (n-C14:1) (2AGPGAT141)
   2-Acyl-sn-glycero-3-phosphoglycerol (n-C14:1) + ATP + Tetradecenoate (n-C14:1) => AMP + Phosphatidylglycerol (ditetradec-7-enoyl, n-C14:1) + Diphosphate  (cytosol)

50. Lysophospholipase L2 (2-acylglycerophosphotidate, n-C16:0) (LPLIPAL2A160), EC 3.1.1.5
   2-hexadecanoyl-sn-glycerol 3-phosphate + H2O => Glycerol 3-phosphate + 2 H+ + Hexadecanoate (n-C16:0)  (cytosol)

51. 2-acyl-glycerophospho-ethanolamine acyltransferase (n-C16:0) (2AGPEAT160), EC 2.3.1.40
   2-Acyl-sn-glycero-3-phosphoethanolamine (n-C16:0) + ATP + Hexadecanoate (n-C16:0) => AMP + Phosphatidylethanolamine (dihexadecanoyl, n-C16:0) + Diphosphate  (cytosol)

52. Lysophospholipase L2 (2-acylglycerophosphotidate, n-C18:0) (LPLIPAL2A180), EC 3.1.1.5
   2-octadecanoyl-sn-glycerol 3-phosphate + H2O => Glycerol 3-phosphate + 2 H+ + Octadecanoate (n-C18:0)  (cytosol)

53. 2-acyl-glycerophospho-ethanolamine acyltransferase (n-C18:0) (2AGPEAT180), EC 2.3.1.40
   2-Acyl-sn-glycero-3-phosphoethanolamine (n-C18:0) + ATP + Octadecanoate (n-C18:0) => AMP + Phosphatidylethanolamine (dioctadecanoyl, n-C18:0) + Diphosphate  (cytosol)

54. Lysophospholipase L2 (2-acylglycerophosphotidate, n-C18:1) (LPLIPAL2A181)
   2-octadec-11-enoyl-sn-glycerol 3-phosphate + H2O => Glycerol 3-phosphate + 2 H+ + Octadecenoate (n-C18:1)  (cytosol)

55. 2-acyl-glycerophospho-ethanolamine acyltransferase (n-C18:1) (2AGPEAT181)
   2-Acyl-sn-glycero-3-phosphoethanolamine (n-C18:1) + ATP + Octadecenoate (n-C18:1) => AMP + Phosphatidylethanolamine (dioctadec-11-enoyl, n-C18:1) + Diphosphate  (cytosol)

56. Lysophospholipase L2 (2-acylglycerophosphoglycerol, n-C16:1) (LPLIPAL2G161)
   2-Acyl-sn-glycero-3-phosphoglycerol (n-C16:1) + H2O => Glycerophosphoglycerol + H+ + Hexadecenoate (n-C16:1)  (cytosol)

57. Glycerophosphodiester phosphodiesterase (Glycerophosphoglycerol) (GPDDA4), EC 3.1.4.46
   Glycerophosphoglycerol + H2O => Glycerol + Glycerol 3-phosphate + H+  (cytosol)

58. Phosphatidylglycerol phosphate phosphatase (periplasm, n-C14:0) (PGPP120pp), EC 3.1.3.27
   H2O + Phosphatidylglycerophosphate (didodecanoyl, n-C12:0) => Phosphatidylglycerol (didodecanoyl, n-C12:0) + Phosphate  (periplasm)

59. Cardiolipin synthase (periplasmic, n-C12:0) (CLPNS120pp)
   2 Phosphatidylglycerol (didodecanoyl, n-C12:0) <=> Cardiolipin (tetradodecanoyl, n-C12:0) + Glycerol  (periplasm)

60. Cardiolipin hydrolase (periplasm, n-C12:0) (CLPNH120pp)
   Cardiolipin (tetradodecanoyl, n-C12:0) + H2O => H+ + 1,2-didodecanoyl-sn-glycerol 3-phosphate + Phosphatidylglycerol (didodecanoyl, n-C12:0)  (periplasm)

61. Phosphatidate phosphatase (periplasmic, n-C12:0) (PAPA120pp)
   H2O + 1,2-didodecanoyl-sn-glycerol 3-phosphate => 1,2-Diacyl-sn-glycerol (didodecanoyl, n-C12:0) + Phosphate  (periplasm)

62. Phospholipase A1 (phosphatidate, n-C12:0) (periplasm) (PLIPA1A120pp), EC 3.1.1.32
   H2O + 1,2-didodecanoyl-sn-glycerol 3-phosphate => 2-dodecanoyl-sn-glycerol 3-phosphate + Dodecanoate (n-C12:0)  (periplasm)

63. Cardiolipin synthase (periplasmic, n-C14:0) (CLPNS140pp)
   2 Phosphatidylglycerol (ditetradecanoyl, n-C14:0) <=> Cardiolipin (tetratetradecanoyl, n-C14:0) + Glycerol  (periplasm)

64. Cardiolipin hydrolase (periplasm, n-C14:0) (CLPNH140pp)
   Cardiolipin (tetratetradecanoyl, n-C14:0) + H2O => H+ + 1,2-ditetradecanoyl-sn-glycerol 3-phosphate + Phosphatidylglycerol (ditetradecanoyl, n-C14:0)  (periplasm)

65. Phosphatidate phosphatase (periplasmic, n-C14:0) (PAPA140pp)
   H2O + 1,2-ditetradecanoyl-sn-glycerol 3-phosphate => 1,2-Diacyl-sn-glycerol (ditetradecanoyl, n-C14:0) + Phosphate  (periplasm)

66. Phospholipase A1 (phosphatidate, n-C14:0) (periplasm) (PLIPA1A140pp), EC 3.1.1.32
   H2O + 1,2-ditetradecanoyl-sn-glycerol 3-phosphate => 2-tetradecanoyl-sn-glycerol 3-phosphate + Tetradecanoate (n-C14:0)  (periplasm)

67. Cardiolipin synthase (periplasmic, n-C16:0) (CLPNS160pp)
   2 Phosphatidylglycerol (dihexadecanoyl, n-C16:0) <=> Cardiolipin (tetrahexadecanoyl, n-C16:0) + Glycerol  (periplasm)

68. Cardiolipin hydrolase (periplasm, n-C16:0) (CLPNH160pp)
   Cardiolipin (tetrahexadecanoyl, n-C16:0) + H2O => H+ + 1,2-dihexadecanoyl-sn-glycerol 3-phosphate + Phosphatidylglycerol (dihexadecanoyl, n-C16:0)  (periplasm)

69. Phosphatidate phosphatase (periplasmic, n-C16:0) (PAPA160pp), EC 3.1.3.4
   H2O + 1,2-dihexadecanoyl-sn-glycerol 3-phosphate => 1,2-Diacyl-sn-glycerol (dihexadecanoyl, n-C16:0) + Phosphate  (periplasm)

70. Phospholipase A1 (phosphatidate, n-C16:0) (periplasm) (PLIPA1A160pp), EC 3.1.1.32
   H2O + 1,2-dihexadecanoyl-sn-glycerol 3-phosphate => 2-hexadecanoyl-sn-glycerol 3-phosphate + Hexadecanoate (n-C16:0)  (periplasm)

71. Cardiolipin synthase (periplasmic, n-C16:1) (CLPNS161pp)
   2 Phosphatidylglycerol (dihexadec-9-enoyl, n-C16:1) <=> Cardiolipin (tetrahexadec-9-enoyl, n-C16:1) + Glycerol  (periplasm)

72. Cardiolipin hydrolase (periplasm, n-C16:1) (CLPNH161pp)
   Cardiolipin (tetrahexadec-9-enoyl, n-C16:1) + H2O => H+ + 1,2-dihexadec-9-enoyl-sn-glycerol 3-phosphate + Phosphatidylglycerol (dihexadec-9-enoyl, n-C16:1)  (periplasm)

73. Phosphatidate phosphatase (periplasmic, n-C16:1) (PAPA161pp)
   H2O + 1,2-dihexadec-9-enoyl-sn-glycerol 3-phosphate => 1,2-Diacyl-sn-glycerol (dihexadec-9-enoyl, n-C16:1) + Phosphate  (periplasm)

74. Phospholipase A1 (phosphatidylglycerol, n-C16:1) (periplasm) (PLIPA1G161pp)
   H2O + Phosphatidylglycerol (dihexadec-9-enoyl, n-C16:1) => 2-Acyl-sn-glycero-3-phosphoglycerol (n-C16:1) + H+ + Hexadecenoate (n-C16:1)  (periplasm)

75. Cardiolipin synthase (periplasmic, n-C18:0) (CLPNS180pp)
   2 Phosphatidylglycerol (dioctadecanoyl, n-C18:0) <=> Cardiolipin (tetraoctadecanoyl, n-C18:0) + Glycerol  (periplasm)

76. Cardiolipin hydrolase (periplasm, n-C18:0) (CLPNH180pp)
   Cardiolipin (tetraoctadecanoyl, n-C18:0) + H2O => H+ + 1,2-dioctadecanoyl-sn-glycerol 3-phosphate + Phosphatidylglycerol (dioctadecanoyl, n-C18:0)  (periplasm)

77. Phosphatidate phosphatase (periplasmic, n-C18:0) (PAPA180pp)
   H2O + 1,2-dioctadecanoyl-sn-glycerol 3-phosphate => 1,2-Diacyl-sn-glycerol (dioctadecanoyl, n-C18:0) + Phosphate  (periplasm)

78. Phospholipase A1 (phosphatidate, n-C18:0) (periplasm) (PLIPA1A180pp), EC 3.1.1.32
   H2O + 1,2-dioctadecanoyl-sn-glycerol 3-phosphate => 2-octadecanoyl-sn-glycerol 3-phosphate + Octadecanoate (n-C18:0)  (periplasm)

79. Cardiolipin synthase (periplasmic, n-C18:1) (CLPNS181pp)
   2 Phosphatidylglycerol (dioctadec-11-enoyl, n-C18:1) <=> Cardiolipin (tetraoctadec-11-enoyl, n-C18:1) + Glycerol  (periplasm)

80. Cardiolipin hydrolase (periplasm, n-C18:1) (CLPNH181pp)
   Cardiolipin (tetraoctadec-11-enoyl, n-C18:1) + H2O => H+ + 1,2-dioctadec-11-enoyl-sn-glycerol 3-phosphate + Phosphatidylglycerol (dioctadec-11-enoyl, n-C18:1)  (periplasm)

81. Phosphatidate phosphatase (periplasmic, n-C18:1) (PAPA181pp)
   H2O + 1,2-dioctadec-11-enoyl-sn-glycerol 3-phosphate => 1,2-Diacyl-sn-glycerol (dioctadec-11-enoyl, n-C18:1) + Phosphate  (periplasm)

82. Phospholipase A1 (phosphatidate, n-C18:1) (periplasm) (PLIPA1A181pp)
   H2O + 1,2-dioctadec-11-enoyl-sn-glycerol 3-phosphate => 2-octadec-11-enoyl-sn-glycerol 3-phosphate + Octadecenoate (n-C18:1)  (periplasm)

83. Phosphatidylglycerol phosphate phosphatase (periplasm, n-C14:0) (PGPP140pp)
   H2O + Phosphatidylglycerophosphate (ditetradecanoyl, n-C14:0) => Phosphatidylglycerol (ditetradecanoyl, n-C14:0) + Phosphate  (periplasm)

84. Phosphatidylglycerol phosphate phosphatase (periplasm, n-C16:0) (PGPP160pp), EC 3.1.3.27
   H2O + Phosphatidylglycerophosphate (dihexadecanoyl, n-C16:0) => Phosphatidylglycerol (dihexadecanoyl, n-C16:0) + Phosphate  (periplasm)

85. Phosphatidylglycerol phosphate phosphatase (periplasm, n-C16:1) (PGPP161pp), EC 3.1.3.27
   H2O + Phosphatidylglycerophosphate (dihexadec-9-enoyl, n-C16:1) => Phosphatidylglycerol (dihexadec-9-enoyl, n-C16:1) + Phosphate  (periplasm)

86. Phosphatidylglycerol phosphate phosphatase (periplasm, n-C18:0) (PGPP180pp), EC 3.1.3.27
   H2O + Phosphatidylglycerophosphate (dioctadecanoyl, n-C18:0) => Phosphatidylglycerol (dioctadecanoyl, n-C18:0) + Phosphate  (periplasm)

87. Phosphatidylglycerol phosphate phosphatase (periplasm, n-C18:1) (PGPP181pp), EC 3.1.3.27
   H2O + Phosphatidylglycerophosphate (dioctadec-11-enoyl, n-C18:1) => Phosphatidylglycerol (dioctadec-11-enoyl, n-C18:1) + Phosphate  (periplasm)

88. Phospholipase A1 (phosphatidate, n-C14:1) (periplasm) (PLIPA1A141pp), EC 3.1.1.32
   H2O + 1,2-ditetradec-7-enoyl-sn-glycerol 3-phosphate => 2-tetradec-7-enoyl-sn-glycerol 3-phosphate + Tetradecenoate (n-C14:1)  (periplasm)

89. Phospholipase A1 (phosphatidylethanolamine, n-C12:0) (periplasm) (PLIPA1E120pp)
   H2O + Phosphatidylethanolamine (didodecanoyl, n-C12:0) => 2-Acyl-sn-glycero-3-phosphoethanolamine (n-C12:0) + Dodecanoate (n-C12:0) + H+  (periplasm)

90. Phospholipase A1 (phosphatidylethanolamine, n-C14:0) (periplasm) (PLIPA1E140pp)
   H2O + Phosphatidylethanolamine (ditetradecanoyl, n-C14:0) => 2-Acyl-sn-glycero-3-phosphoethanolamine (n-C14:0) + H+ + Tetradecanoate (n-C14:0)  (periplasm)

91. Phospholipase A1 (phosphatidylethanolamine, n-C14:1) (periplasm) (PLIPA1E141pp)
   H2O + Phosphatidylethanolamine (ditetradec-7-enoyl, n-C14:1) => 2-Acyl-sn-glycero-3-phosphoethanolamine (n-C14:1) + H+ + Tetradecenoate (n-C14:1)  (periplasm)

92. Phospholipase A1 (phosphatidylethanolamine, n-C16:0) (periplasm) (PLIPA1E160pp), EC 3.1.1.32
   H2O + Phosphatidylethanolamine (dihexadecanoyl, n-C16:0) => 2-Acyl-sn-glycero-3-phosphoethanolamine (n-C16:0) + H+ + Hexadecanoate (n-C16:0)  (periplasm)

93. Phospholipase A1 (phosphatidylethanolamine, n-C18:0) (periplasm) (PLIPA1E180pp), EC 3.1.1.32
   H2O + Phosphatidylethanolamine (dioctadecanoyl, n-C18:0) => 2-Acyl-sn-glycero-3-phosphoethanolamine (n-C18:0) + H+ + Octadecanoate (n-C18:0)  (periplasm)

94. Phospholipase A1 (phosphatidylethanolamine, n-C18:1) (periplasm) (PLIPA1E181pp)
   H2O + Phosphatidylethanolamine (dioctadec-11-enoyl, n-C18:1) => 2-Acyl-sn-glycero-3-phosphoethanolamine (n-C18:1) + H+ + Octadecenoate (n-C18:1)  (periplasm)

95. Phospholipase A1 (phosphatidylglycerol, n-C14:1) (periplasm) (PLIPA1G141pp)
   H2O + Phosphatidylglycerol (ditetradec-7-enoyl, n-C14:1) => 2-Acyl-sn-glycero-3-phosphoglycerol (n-C14:1) + H+ + Tetradecenoate (n-C14:1)  (periplasm)

Genes: WP_013755736.1, WP_013755506.1, WP_013756834.1, WP_041437917.1, WP_013756773.1, WP_013755507.1